Organism: Fragaria vesca

Inferred computationally, by protein orthology, from the curated rice pathway; names of forms and residue numbers follow that pathway's proteins.

Steps:

Reaction 1: Expression of ARF3
Outputs: mrna29771.1-v1.0-hybrid
Takes place in: nucleoplasm

Participating genes (1): mrna29771.1-v1.0-hybrid

These steps make up the pathway: Lateral root emergence
Plant Reactome R-FVE-9675304; GO: lateral root development (GO:0048527)

Parent pathway: Lateral root development